# Lipid metabolism > fatty acid metabolism > acetyl-CoA generation > plastidial pyruvate kinase

Organism: Arabidopsis thaliana
Source: MapMan bin assignment (MapMan store resource 532)

Genes assigned to this bin (3):
- PKP-ALPHA (Pyruvate kinase family protein)
- PKP-BETA1 (plastidic pyruvate kinase beta subunit 1)
- PKp3 (plastidial pyruvate kinase 3)

Identifier: 5.1.2.1
Parent bin: Lipid metabolism > fatty acid metabolism > acetyl-CoA generation
